# Solute transport > carrier-mediated transport > IT superfamily > putative silicon efflux transporter (LSI2)

Organism: Medicago truncatula
Source: MapMan bin assignment (PLAZA 5.0)

Genes assigned to this bin (2):
- Medtr6g045483
- Medtr8g038580

Identifier: 24.2.7.2
Parent bin: Solute transport > carrier-mediated transport > IT superfamily
